Organism: Megalodesulfovibrio gigas DSM 1382 = ATCC 19364. Proteins placed by automatic annotation (unreviewed entries).

Member: glucosamine-1-phosphate N-acetyltransferase (EC 2.3.1.157); UDP-N-acetylglucosamine diphosphorylase (EC 2.7.7.23). Genes: glmU (DGI_0647, T2G8S3)
  alpha-D-glucosamine 1-phosphate + acetyl-CoA = N-acetyl-alpha-D-glucosamine 1-phosphate + CoA + H(+) [RHEA:13725]
  N-acetyl-alpha-D-glucosamine 1-phosphate + UTP + H(+) = UDP-N-acetyl-alpha-D-glucosamine + diphosphate [RHEA:13509]

Pathway: LPS lipid A biosynthesis (bacterial outer membrane biogenesis) in Megalodesulfovibrio gigas DSM 1382 = ATCC 19364.
